Receptor: CD27
Organism: Equus caballus

Ligands in cell-cell communication lists:
- CD70: listed by ConnectomeDB2025; inferred from the human pair; PMID 15723067, 7479974, 8120384, 8186199, 9767422, 9862673